L-proline biosynthesis in Desulfosarcina widdelii

Class: Amino-acid biosynthesis. Proteins placed by automatic annotation (unreviewed entries).

Sub-pathway: L-glutamate 5-semialdehyde from L-glutamate
Step 1 of 2: glutamate 5-kinase (EC 2.7.2.11). Genes: proB (DSCW_54150, A0A5K7ZAA9)
  L-glutamate + ATP = L-glutamyl 5-phosphate + ADP [RHEA:14877]
Step 2 of 2: glutamate-5-semialdehyde dehydrogenase (EC 1.2.1.41). Genes: proA (DSCW_54160, A0A5K7ZCT7)
  L-glutamate 5-semialdehyde + phosphate + NADP(+) = L-glutamyl 5-phosphate + NADPH + H(+) [RHEA:19541]

Sub-pathway: L-glutamate 5-semialdehyde from L-ornithine
Step 1 of 1: ornithine aminotransferase (EC 2.6.1.13). Genes: rocD (DSCW_03160, A0A5K7YY01)
  a 2-oxocarboxylate + L-ornithine = L-glutamate 5-semialdehyde + an L-alpha-amino acid [RHEA:13877]

Sub-pathway: L-proline from L-glutamate 5-semialdehyde
Step 1 of 1: pyrroline-5-carboxylate reductase (EC 1.5.1.2). Genes: proC (DSCW_24420, A0A5K7Z2T8)
  L-proline + NADP(+) = (S)-1-pyrroline-5-carboxylate + NADPH + 2 H(+) [RHEA:14109]
  L-proline + NAD(+) = (S)-1-pyrroline-5-carboxylate + NADH + 2 H(+) [RHEA:14105]
